One subsystem of EMBL GEMs Legionella adelaidensis 1762 AUS E, a genome-scale metabolic model of Legionella adelaidensis 1762 AUS E: 11 reactions and 6 genes.
The model file names no subsystems; reactions are grouped by the subsystem or pathway that their identifiers have in BiGG, VMH, KEGG or MetaCyc, so a group may be only a fragment of its pathway.

reaction | equation | compartment | EC | gene rule | PMID
Glycolaldehyde dehydrogenase | Glycolaldehyde + H2O + Nicotinamide adenine dinucleotide -> Glycolate + 2 H+ + Nicotinamide adenine dinucleotide - reduced | cytosol | 1.2.1.21 | - | -
2-amino-4-hydroxy-6-hydroxymethyldihydropteridine diphosphokinase | ATP + 2 Amino 4 hydroxy 6 hydroxymethyl 7 8 dihydropteridine -> AMP + H+ + 2 Amino 4 hydroxy 6 hydroxymethyl 7 8 dihydropteridine diphosphate | cytosol | - | - | -
Dihydropteroate synthase | 4-Aminobenzoate + 2 Amino 4 hydroxy 6 hydroxymethyl 7 8 dihydropteridine diphosphate -> Dihydropteroate + Diphosphate | cytosol | 2.5.1.15 | WP_058462936.1 | -
Methylenetetrahydrofolate dehydrogenase (NADP) | 5,10-Methylenetetrahydrofolate + Nicotinamide adenine dinucleotide phosphate <-> 5,10-Methenyltetrahydrofolate + Nicotinamide adenine dinucleotide phosphate - reduced | cytosol | 1.5.1.5 | WP_058462612.1 | -
Methenyltetrahydrofolate cyclohydrolase | H2O + 5,10-Methenyltetrahydrofolate <-> 10-Formyltetrahydrofolate + H+ | cytosol | 3.5.4.9 | WP_058462612.1 | -
Tetrahydrofolate aminomethyltransferase | H2O + 5,10-Methenyltetrahydrofolate -> 5-Formyltetrahydrofolate + H+ | cytosol | 2.1.2.10 | WP_058461882.1 | -
Aminomethyltransferase | 5-Formyltetrahydrofolate + H+ -> H2O + 5,10-Methenyltetrahydrofolate | cytosol | 2.1.2.10 | WP_058462214.1 | -
5 formethyltetrahydrofolate cyclo ligase | 5-Formyltetrahydrofolate + ATP -> ADP + 5,10-Methenyltetrahydrofolate + Phosphate | cytosol | 6.3.3.2 | WP_058462214.1 | -
Methylenetetrahydrofolate dehydrogenase  NAD | 5,10-Methylenetetrahydrofolate + Nicotinamide adenine dinucleotide -> 5,10-Methenyltetrahydrofolate + Nicotinamide adenine dinucleotide - reduced | cytosol | 1.5.1.15 | WP_058462112.1 | -
Dihydrofolate reductase | 7,8-Dihydrofolate + Nicotinamide adenine dinucleotide phosphate <-> Nicotinamide adenine dinucleotide phosphate - reduced + Folate | cytosol | - | WP_058463230.1 | -
Folate reductase | Nicotinamide adenine dinucleotide phosphate - reduced + Folate -> 7,8-Dihydrofolate + Nicotinamide adenine dinucleotide phosphate | cytosol | 1.5.1.3 | - | -

Genes: WP_058463230.1, WP_058462936.1, WP_058462214.1, WP_058462612.1, WP_058462112.1, WP_058461882.1

Subsystem: Folate Metabolism